Drug metabolism - other enzymes - Colobus angolensis palliatus (Angola colobus)
KEGG pathway cang00983
Organism: Colobus angolensis palliatus (Angola colobus) (Eukaryotes > Animals > Mammals > Primates)
Genes are placed on KEGG's reference pathway by orthology. The organism may not use every step.
Class: Metabolism > Xenobiotics biodegradation and metabolism

Reactions
  Capecitabine (JAN/USP/INN) => 5'-Deoxy-5-fluorocytidine. Capecitabine + H2O <=> 5'-Deoxy-5-fluorocytidine + 1-Pentanol + CO2 (R08220, EC 3.1.1.1). Catalysed by carboxylesterase 1: 105502140; carboxylesterase 2: 105504634, 105504588.
  5'-Deoxy-5-fluorocytidine => Doxifluridine (JP19/INN). 5'-Deoxy-5-fluorocytidine + H2O <=> 5'-Deoxy-5-fluorouridine + Ammonia (R08221, EC 3.5.4.5). Catalysed by cytidine deaminase: CDA (105505995).
  Doxifluridine (JP19/INN) => Fluorouracil (JP19/USP/INN). 5'-Deoxy-5-fluorouridine + Orthophosphate <=> 5-FU + 5-Deoxyribose-1-phosphate (R08222, EC 2.4.2.4). Catalysed by thymidine phosphorylase: TYMP (105512006).
  Fluorouracil (JP19/USP/INN) => 5,6-Dihydro-5-fluorouracil. 5-FU + NADPH + H+ <=> 5,6-Dihydro-5-fluorouracil + NADP+ (R08226, EC 1.3.1.2). Catalysed by dihydropyrimidine dehydrogenase (NADP+): DPYD (105524218).
  5,6-Dihydro-5-fluorouracil => alpha-Fluoro-beta-ureidopropionic acid. 5,6-Dihydro-5-fluorouracil + H2O <=> alpha-Fluoro-beta-ureidopropionic acid (R08227, EC 3.5.2.2). Catalysed by dihydropyrimidinase: DPYS (105503929).
  alpha-Fluoro-beta-ureidopropionic acid => alpha-Fluoro-beta-alanine. alpha-Fluoro-beta-ureidopropionic acid + H2O <=> alpha-Fluoro-beta-alanine + CO2 + Ammonia (R08228, EC 3.5.1.6). Catalysed by beta-ureidopropionase: UPB1 (105500438).
  Fluorouracil (JP19/USP/INN) <=> 5-Fluorouridine. 5-FU + alpha-D-Ribose 1-phosphate <=> 5-Fluorouridine + Orthophosphate (R08229, EC 2.4.2.3). Catalysed by uridine phosphorylase: UPP1 (105515704), UPP2 (105516844).
  5-Fluorouridine => 5-Fluorouridine monophosphate. 5-Fluorouridine + ATP <=> 5-Fluorouridine monophosphate + ADP (R08232, EC 2.7.1.48). Catalysed by uridine kinase: UCK1 (105504144), UCK2 (105505575), UCKL1 (105506340).
  5-Fluorouridine monophosphate => 5-Fluorouridine diphosphate. ATP + 5-Fluorouridine monophosphate <=> ADP + 5-Fluorouridine diphosphate (R11891, EC 2.7.4.14). Catalysed by UMP-CMP kinase: CMPK1 (105500728).
  5-Fluorouridine diphosphate => 5-Fluorodeoxyuridine diphosphate. 5-Fluorodeoxyuridine diphosphate + Thioredoxin disulfide + H2O <=> 5-Fluorouridine diphosphate + Thioredoxin (R11893, EC 1.17.4.1). Catalysed by ribonucleoside-diphosphate reductase subunit M1: RRM1 (105522325); ribonucleoside-diphosphate reductase subunit M2: RRM2B (105504121), RRM2 (105525327).
  5-Fluorodeoxyuridine diphosphate => 5-Fluorodeoxyuridine triphosphate. ATP + 5-Fluorodeoxyuridine diphosphate <=> ADP + 5-Fluorodeoxyuridine triphosphate (R11895, EC 2.7.4.6). Catalysed by nucleoside-diphosphate kinase: NME3 (105522886), NME6 (105509742), 105524636, NME4 (105524710), NME7 (105505560), 105527449, 105507198.
  5-Fluorodeoxyuridine triphosphate => 5-Fluorodeoxyuridine monophosphate. 5-Fluorodeoxyuridine triphosphate + H2O <=> 5-Fluorodeoxyuridine monophosphate + Diphosphate (R11896, EC 3.6.1.23). Catalysed by dUTP diphosphatase: DUT (105502182).
  5-Fluorodeoxyuridine monophosphate => 5-Fluorodeoxyuridine diphosphate. ATP + 5-Fluorodeoxyuridine monophosphate <=> ADP + 5-Fluorodeoxyuridine diphosphate (R11892, EC 2.7.4.14). Catalysed by UMP-CMP kinase: CMPK1.
  5-Fluorouridine diphosphate => 5-Fluorouridine triphosphate. ATP + 5-Fluorouridine diphosphate <=> ADP + 5-Fluorouridine triphosphate (R11894, EC 2.7.4.6). Catalysed by nucleoside-diphosphate kinase: NME3, NME6, 105524636, NME4, NME7, 105527449, 105507198.
  Fluorouracil (JP19/USP/INN) <=> Floxuridine (USP/INN). 5-FU + 2-Deoxy-D-ribose 1-phosphate <=> 5-Fluorodeoxyuridine + Orthophosphate (R08230, EC 2.4.2.4). Catalysed by thymidine phosphorylase: TYMP.
  Floxuridine (USP/INN) => 5-Fluorodeoxyuridine monophosphate. 5-Fluorodeoxyuridine + ATP <=> 5-Fluorodeoxyuridine monophosphate + ADP (R08233, EC 2.7.1.21). Catalysed by thymidine kinase: TK2 (105504602), TK1 (105520715).
  Fluorouracil (JP19/USP/INN) => 5-Fluorouridine monophosphate. 5-FU + 5-Phospho-alpha-D-ribose 1-diphosphate <=> 5-Fluorouridine monophosphate + Diphosphate (R08231, EC 2.4.2.10). Catalysed by uridine monophosphate synthetase: UMPS (105517982).
  Mercaptopurine (INN) => 6-Thiourate. 6-Mercaptopurine + 2 H2O + 2 Oxygen <=> 6-Thiourate + 2 Hydrogen peroxide (R08235, EC 1.17.3.2). Catalysed by xanthine dehydrogenase/oxidase: XDH (105525039).
  Mercaptopurine (INN) => 6-Methylmercaptopurine. 6-Mercaptopurine + S-Adenosyl-L-methionine <=> 6-Methylmercaptopurine + S-Adenosyl-L-homocysteine (R08236, EC 2.1.1.67). Catalysed by thiopurine S-methyltransferase: TPMT (105526679).
  6-Methylmercaptopurine => 6-Methylthiopurine 5'-monophosphate ribonucleotide. 6-Methylmercaptopurine + 5-Phospho-alpha-D-ribose 1-diphosphate <=> 6-Methylthiopurine 5'-monophosphate ribonucleotide + Diphosphate (R08238, EC 2.4.2.8). Catalysed by hypoxanthine phosphoribosyltransferase: HPRT1 (105516497).
  Mercaptopurine (INN) => 6-Thioinosine-5'-monophosphate. 6-Mercaptopurine + 5-Phospho-alpha-D-ribose 1-diphosphate <=> 6-Thioinosine-5'-monophosphate + Diphosphate (R08237, EC 2.4.2.8). Catalysed by hypoxanthine phosphoribosyltransferase: HPRT1.
  6-Thioinosine-5'-monophosphate => 6-Methylthiopurine 5'-monophosphate ribonucleotide. 6-Thioinosine-5'-monophosphate + S-Adenosyl-L-methionine <=> 6-Methylthiopurine 5'-monophosphate ribonucleotide + S-Adenosyl-L-homocysteine (R08239, EC 2.1.1.67). Catalysed by thiopurine S-methyltransferase: TPMT.
  6-Thioinosine-5'-monophosphate => 6-Thioxanthine 5'-monophosphate. 6-Thioinosine-5'-monophosphate + NAD+ + H2O <=> 6-Thioxanthine 5'-monophosphate + NADH + H+ (R08240, EC 1.1.1.205). Catalysed by IMP dehydrogenase: IMPDH2 (105509719), IMPDH1 (105509994), 105511972.
  6-Thioxanthine 5'-monophosphate => 6-Thioguanosine monophosphate. 6-Thioxanthine 5'-monophosphate + ATP + L-Glutamine + H2O <=> 6-Thioguanosine monophosphate + AMP + Diphosphate + L-Glutamate (R08244, EC 6.3.5.2). Catalysed by GMP synthase (glutamine-hydrolysing): GMPS (105524006).
  6-Thioguanosine monophosphate => 6-Methylthioguanosine monophosphate. 6-Thioguanosine monophosphate + S-Adenosyl-L-methionine <=> 6-Methylthioguanosine monophosphate + S-Adenosyl-L-homocysteine (R08246, EC 2.1.1.67). Catalysed by thiopurine S-methyltransferase: TPMT.
  6-Mercaptopurine ribonucleoside triphosphate => 6-Thioinosine-5'-monophosphate. 6-Mercaptopurine ribonucleoside triphosphate + H2O <=> 6-Thioinosine-5'-monophosphate + Diphosphate (R08243, EC 3.6.1.66). Catalysed by XTP/dITP diphosphohydrolase: ITPA (105512745).
  Tioguanine (INN) => 6-Thioguanosine monophosphate. Thioguanine + 5-Phospho-alpha-D-ribose 1-diphosphate <=> 6-Thioguanosine monophosphate + Diphosphate (R08245, EC 2.4.2.8). Catalysed by hypoxanthine phosphoribosyltransferase: HPRT1.
  Isoniazid (JP19/USP/INN) => N-Acetylisoniazid. Acetyl-CoA + Isoniazid <=> CoA + N-Acetylisoniazid (R08248, EC 2.3.1.5). Catalysed by arylamine N-acetyltransferase: NAT1 (105506650), NAT2 (105506651).
  N-Acetylisoniazid => Isonicotinic acid + Acetylhydrazine. N-Acetylisoniazid + H2O <=> Acetylhydrazine + Isonicotinic acid (R08249, EC 3.1.1.1). Catalysed by carboxylesterase 1: 105502140.
  Acetylhydrazine => N,N'-Diacetylhydrazine. Acetyl-CoA + Acetylhydrazine <=> CoA + N,N'-Diacetylhydrazine (R08250, EC 2.3.1.5). Catalysed by arylamine N-acetyltransferase: NAT1, NAT2.
  Hydrazine => Acetylhydrazine. Acetyl-CoA + Hydrazine <=> CoA + Acetylhydrazine (R11902, EC 2.3.1.5). Catalysed by arylamine N-acetyltransferase: NAT1, NAT2.
  Acetylhydrazine => Hepatotoxins. Acetylhydrazine + NADPH + H+ + Oxygen <=> Hepatotoxins + NADP+ + H2O (R11904, EC 1.14.14.-). Catalysed by cytochrome P450 family 2 subfamily E1: CYP2E1 (105511789).
  Hepatotoxins => R-S-Glutathione. Hepatotoxins + Glutathione <=> R-S-Glutathione (R11905, EC 2.5.1.18). Catalysed by glutathione S-transferase: GSTM3 (105516056), 105516058, 105516060, GSTM4 (105516061), GSTO1 (105522749), 105524315, GSTA4 (105524818), 105524819, 105524820, GSTA3 (105524822), 105525270, 105525271, GSTT2B (105525272), 105525274, 105525815, MGST3 (105505517), 105519994, 105513719, MGST1 (105520671), MGST2 (105521576); glutathione S-transferase P: GSTP1 (105512082).
  Isoniazid (JP19/USP/INN) => Hydrazine + Isonicotinic acid. Isoniazid + H2O <=> Isonicotinic acid + Hydrazine (R08251, EC 3.1.1.1). Catalysed by carboxylesterase 1: 105502140.
  Irinotecan (INN) => SN-38. Irinotecan + H2O <=> SN-38 + 1,4'-Bipiperidine-1'-carboxylic acid (R08255, EC 3.1.1.1). Catalysed by carboxylesterase 1: 105502140; carboxylesterase 2: 105504634, 105504588.
  SN-38 => SN38 glucuronide. SN-38 + UDP-glucuronate <=> SN38 glucuronide + UDP (R08259, EC 2.4.1.17). Catalysed by glucuronosyltransferase: 105501230, 105501231, 105501232, 105501234, 105501235, UGT2A1 (105501239), 105501344, 105502936, 105505112, 105518889, 105527722, UGT2A3 (105500445), 105500776, 105500778.
  SN38 glucuronide => SN-38. SN38 glucuronide + H2O <=> SN-38 + D-Glucuronate (R08260, EC 3.2.1.31). Catalysed by beta-glucuronidase: 105518950.
  Irinotecan <=> APC (R08256, EC 1.14.14.-). Catalysed by cytochrome P450 family 3 subfamily A4: CYP3A4 (105513064).
  Irinotecan => NPC. Irinotecan + 2 [Reduced NADPH---hemoprotein reductase] + 2 Oxygen <=> NPC + Glutaral + 2 [Oxidized NADPH---hemoprotein reductase] + 2 H2O (R08257, EC 1.14.14.-). Catalysed by cytochrome P450 family 3 subfamily A4: CYP3A4.
  NPC => SN-38. NPC + H2O <=> SN-38 + 4-Amino-1-piperidinecarboxylic acid (R08258, EC 3.1.1.1). Catalysed by carboxylesterase 1: 105502140; carboxylesterase 2: 105504634, 105504588.
  Isoniazid (JP19/USP/INN) => Isonicotinoyl radical. Isoniazid + Hydrogen peroxide <=> Isonicotinoyl radical + Diimine + 2 H2O (R11906, EC 1.11.2.2). Catalysed by myeloperoxidase: MPO (105520104).

Compounds on the reference map, across all species
NAD+; NADP+; R-S-Glutathione; 6-Mercaptopurine; 5-Fluorodeoxyuridine monophosphate; 6-Thioinosine-5'-monophosphate; Hydrazine; Fluoroacetate; Azathioprine; Isoniazid; Isonicotinic acid; Acetylhydrazine; N-Acetylisoniazid; Thioguanine; 5-FU; SN-38; SN38 glucuronide; 5-Fluorodeoxyuridine; Capecitabine; Tegafur; 5'-Deoxy-5-fluorouridine; Carmofur; APC; NPC; 6-Thiourate; 6-Methylmercaptopurine; 6-Methylthiopurine 5'-monophosphate ribonucleotide; 6-Mercaptopurine ribonucleoside 5'-diphosphate; 6-Mercaptopurine ribonucleoside triphosphate; 6-Thioxanthine 5'-monophosphate; 6-Thioguanosine monophosphate; 6-Methylthioguanosine monophosphate; 1-Methyl-4-nitroimidazole; N,N'-Diacetylhydrazine; Isonicotinylglycine; Isoniazid pyruvate; Isoniazid alpha-ketoglutaric acid; 5,6-Dihydro-5-fluorouracil; alpha-Fluoro-beta-ureidopropionic acid; alpha-Fluoro-beta-alanine; 5-Fluorouridine; 5-Fluorouridine monophosphate; 5'-Deoxy-5-fluorocytidine; Irinotecan; 5-Fluorouridine diphosphate; 5-Fluorouridine triphosphate; 5-Fluorodeoxyuridine diphosphate; 5-Fluorodeoxyuridine triphosphate; Isonicotinoyl radical; Hepatotoxins; Isonicotinoyl-NAD adduct; Isonicotinoyl-NADP adduct
